Cysteine and methionine metabolism in Thermococcus paralvinellae
Subsystem of KBase model GCF_000517445.1, a genome-scale metabolic model of Thermococcus paralvinellae. It holds 13 reactions and 12 genes.
The model file names no subsystems; reactions are grouped by the subsystem or pathway that their identifiers have in BiGG, VMH, KEGG or MetaCyc, so a group may be only a fragment of its pathway.

1. O-Succinyl-L-homoserine succinate-lyase (deaminating; 2-oxobutanoate-forming), EC 2.5.1.48, 4.3.1.-
   H2O + O-Succinyl-L-homoserine => NH3 + Succinate + H+ + 2-Oxobutyrate  (cytosol)
   Genes: TES1_RS01270

2. S-Adenosyl-L-homocysteine hydrolase, EC 3.3.1.1
   H2O + S-Adenosyl-homocysteine <=> Homocysteine + Adenosine  (cytosol)
   Genes: TES1_RS05975

3. 5-Methyltetrahydropteroyltri-L-glutamate:L-homocysteine S-methyltransferase, EC 2.1.1.14
   Homocysteine + 5-Methyltetrahydropteroyltri-L-glutamate <=> L-Methionine + Tetrahydropteroyltri-L-glutamate  (cytosol)
   Genes: TES1_RS01285

4. ATP:L-methionine S-adenosyltransferase, EC 2.5.1.6
   H2O + ATP + L-Methionine => Phosphate + PPi + S-Adenosyl-L-methionine + H+  (cytosol)
   Genes: TES1_RS05020

5. S-adenosyl-L-methionine carboxy-lyase [(5-deoxy-5-adenosyl)(3-aminopropyl)methylsulfonium-forming], EC 4.1.1.50
   S-Adenosyl-L-methionine + H+ => CO2 + S-Adenosylmethioninamine  (cytosol)
   Genes: speD and speD

6. S-Adenosylmethioninamine:putrescine 3-aminopropyltransferase, EC 2.5.1.16
   Putrescine + S-Adenosylmethioninamine => H+ + 5-Methylthioadenosine + Spermidine  (cytosol)
   Genes: speE

7. S-methyl-5'-thioadenosine:phosphate S-methyl-5-thio-alpha-D-ribosyl-transferase, EC 2.4.2.28
   Phosphate + 5-Methylthioadenosine <=> Adenine + methylthioribose-1-phosphate  (cytosol)
   Genes: mtnP and TES1_RS09620

8. 5-Methylthio-5-deoxy-D-ribose-1-phosphate ketol-isomerase, EC 5.3.1.23
   methylthioribose-1-phosphate <=> methylthioribulose-1-phosphate  (cytosol)
   Genes: mtnA

9. Acetyl-CoA:L-homoserine O-acetyltransferase, EC 2.3.1.31
   Acetyl-CoA + L-Homoserine => CoA + O-Acetyl-L-homoserine  (cytosol)

10. O-Acetyl-L-homoserine succinate-lyase (adding cysteine), EC 2.5.1.48
   L-Cysteine + O-Acetyl-L-homoserine <=> Acetate + H+ + Cystathionine  (cytosol)
   Genes: TES1_RS01270

11. O-acetyl-L-homoserine:hydrogen sulfide S-(3-amino-3-carboxypropyl)transferase, EC 2.5.1.49, 4.2.99.10
   H2S + O-Acetyl-L-homoserine => Acetate + Homocysteine  (cytosol)

12. O3-acetyl-L-serine:hydrogen-sulfide 2-amino-2-carboxyethyltransferase, EC 2.5.1.47, 2.5.1.65
   H2S + O-Acetyl-L-serine => Acetate + L-Cysteine  (cytosol)
   Genes: TES1_RS07305 and TES1_RS06430

13. L-Cysteine hydrogen-sulfide-lyase (deaminating; pyruvate-forming), EC 4.1.99.1, 4.4.1.1, 4.4.1.28
   H2O + L-Cysteine <=> NH3 + Pyruvate + H+ + H2S  (cytosol)
   Genes: TES1_RS07310

Genes: TES1_RS07305, TES1_RS06430, mtnA, mtnP, TES1_RS09620, TES1_RS01285, TES1_RS07310, TES1_RS05020, TES1_RS01270, speE, TES1_RS05975, speD